RNA processing > mRNA silencing > transacting siRNA pathway
Vaccinium macrocarpon, MapMan bin assignment (PLAZA 5.0)

Identifier: 16.9.1
Parent bin: RNA processing > mRNA silencing
Child terms with annotated genes: RNA processing > mRNA silencing > transacting siRNA pathway > ssRNA polymerase (RDR6) (4); RNA processing > mRNA silencing > transacting siRNA pathway > regulatory protein (CLSY3/4) (1); RNA processing > mRNA silencing > transacting siRNA pathway > endoribonuclease (DCL4) (1); RNA processing > mRNA silencing > transacting siRNA pathway > DRB4-DRB7.1 dsRNA-binding regulator complex (3)

RNA processing > mRNA silencing > transacting siRNA pathway > ssRNA polymerase (RDR6) (4):
- vmacro11160
- vmacro11165
- vmacro14477
- vmacro23460

RNA processing > mRNA silencing > transacting siRNA pathway > regulatory protein (CLSY3/4) (1):
vmacro14118

RNA processing > mRNA silencing > transacting siRNA pathway > endoribonuclease (DCL4) (1):
- vmacro21876

RNA processing > mRNA silencing > transacting siRNA pathway > DRB4-DRB7.1 dsRNA-binding regulator complex (3):
- vmacro07555
- vmacro12778
- vmacro19037
